# Lipid metabolism > lipid degradation > phospholipase activities > phospholipase A2 activities > phospholipase A2 (pPLA2-I)

Organism: Zea mays
Source: MapMan bin assignment (PLAZA 5.0)

Genes assigned to this bin (2):
- LOC100272617 (uncharacterized LOC100272617)
- LOC103647715 (phospholipase A I)

Identifier: 5.7.2.2.2
Parent bin: Lipid metabolism > lipid degradation > phospholipase activities > phospholipase A2 activities
